Organism: Vanilla planifolia
Source: MapMan bin assignment (PLAZA 5.0)

Genes assigned to this bin (4):
HPP92_000902 HPP92_007719 HPP92_020619 HPP92_024959

MapMan bin: Nutrient uptake > metal homeostasis > iron > regulation > bHLH-IVa-class iron homeostasis regulator
Identifier: 25.4.2.1.7
Parent bin: Nutrient uptake > metal homeostasis > iron > regulation
